A KEGG organism pathway
Organism: Halapricum desulfuricans (Prokaryotes > Archaea > Methanobacteriota > Halapricum)
The steps and any description are KEGG's general ones. This genome's genes are matched to them by orthology.

[Reaction sequence 1]
1. Oxaloacetate + Acetyl-CoA <=> Citrate. Citrate + CoA <=> Acetyl-CoA + H2O + Oxaloacetate (R00351, EC 2.3.3.1, 2.3.3.5). Catalysed by citrate synthase: gltA2 (HSR122_1961); 2-methylcitrate synthase: gltA (HSR122_0280).
2. Citrate <=> Isocitrate. Citrate <=> cis-Aconitate + H2O (R01325, EC 4.2.1.3). Catalysed by aconitate hydratase A / 2-methylisocitrate dehydratase: acnA (HSR122_2516). Then: Isocitrate <=> cis-Aconitate + H2O (R01900, EC 4.2.1.3). Catalysed by aconitate hydratase A / 2-methylisocitrate dehydratase: acnA. Alternatively: Citrate <=> Isocitrate (R01324, EC 4.2.1.3). Catalysed by aconitate hydratase A / 2-methylisocitrate dehydratase: acnA.
3. Isocitrate => 2-Oxoglutarate. Isocitrate + NADP+ <=> Oxalosuccinate + NADPH + H+ (R01899, EC 1.1.1.42). Catalysed by isocitrate dehydrogenase: icd (HSR122_2035). Then: Oxalosuccinate <=> 2-Oxoglutarate + CO2 (R00268, EC 1.1.1.42). Catalysed by isocitrate dehydrogenase: icd. Alternatively: Isocitrate + NADP+ <=> 2-Oxoglutarate + CO2 + NADPH + H+ (R00267, EC 1.1.1.42). Catalysed by isocitrate dehydrogenase: icd.

[Reaction sequence 2 (genes listed for only part of it)]
1. Acetyl-CoA + Oxaloacetate <=> Citrate. Reaction R00351 (gltA2, gltA), as in step 1 of reaction sequence 1.
2. Citrate <=> Isocitrate. Reaction R01325 (acnA), as in step 2 of reaction sequence 1. Then: Reaction R01900 (acnA), as in step 2 of reaction sequence 1. Alternatively: Reaction R01324 (acnA), as in step 2 of reaction sequence 1.
3. Isocitrate => 2-Oxoglutarate. Reaction R01899 (icd), as in step 3 of reaction sequence 1. Then: Reaction R00268 (icd), as in step 3 of reaction sequence 1. Alternatively: Reaction R00267 (icd), as in step 3 of reaction sequence 1.
4. 2-Oxoglutarate + Enzyme N6-(lipoyl)lysine => [Dihydrolipoyllysine-residue succinyltransferase] S-succinyldihydrolipoyllysine. Reaction R00621 then R03316 or R01700. No gene is listed for this step.
5. [Dihydrolipoyllysine-residue succinyltransferase] S-succinyldihydrolipoyllysine <=> Succinyl-CoA + Enzyme N6-(dihydrolipoyl)lysine. Reaction R02570. No gene is listed for this step.
6. Enzyme N6-(dihydrolipoyl)lysine <=> Enzyme N6-(lipoyl)lysine. Enzyme N6-(dihydrolipoyl)lysine + NAD+ <=> Enzyme N6-(lipoyl)lysine + NADH + H+ (R07618, EC 1.8.1.4). Catalysed by dihydrolipoyl dehydrogenase: aceF (HSR122_0531).
- Alternative to steps 4-5: 2-Oxoglutarate <=> Succinyl-CoA. 2 Reduced ferredoxin + Succinyl-CoA + CO2 + 2 H+ <=> 2 Oxidized ferredoxin + 2-Oxoglutarate + CoA (R01197, EC 1.2.7.11, 1.2.7.3). Catalysed by 2-oxoglutarate/2-oxoacid ferredoxin oxidoreductase subunit alpha: porA3 (HSR122_2700); 2-oxoglutarate/2-oxoacid ferredoxin oxidoreductase subunit beta: porB3 (HSR122_2701).
7. Succinyl-CoA <=> Succinate. ATP + Succinate + CoA <=> ADP + Orthophosphate + Succinyl-CoA (R00405, EC 6.2.1.5). Catalysed by succinyl-CoA synthetase alpha subunit: sucD (HSR122_0487); succinyl-CoA synthetase beta subunit: sucC (HSR122_0486).
8. Succinate <=> Fumarate. Quinone + Succinate <=> Hydroquinone + Fumarate (R02164, EC 1.3.5.1). Catalysed by succinate dehydrogenase flavoprotein subunit: sdhA (HSR122_1221); succinate dehydrogenase iron-sulfur subunit: sdhB (HSR122_1218); succinate dehydrogenase cytochrome b subunit: sdhC (HSR122_1216); succinate dehydrogenase membrane anchor subunit: sdhD (HSR122_1217).
9. Fumarate <=> (S)-Malate. (S)-Malate <=> Fumarate + H2O (R01082, EC 4.2.1.2). Catalysed by fumarate hydratase, class II: fumC (HSR122_1997).
10. (S)-Malate => Oxaloacetate. Reaction R00342 or R00361. No gene is listed for this step.

[Further reactions]
- Pyruvate <=> Acetyl-CoA. 2 Reduced ferredoxin + Acetyl-CoA + CO2 + 2 H+ <=> 2 Oxidized ferredoxin + Pyruvate + CoA (R01196, EC 1.2.7.1, 1.2.7.11). Catalysed by pyruvate ferredoxin oxidoreductase alpha subunit: porA (HSR122_0854), porA2 (HSR122_2320); pyruvate ferredoxin oxidoreductase beta subunit: porB (HSR122_0853), porB2 (HSR122_2319); pyruvate ferredoxin oxidoreductase delta subunit: porD (HSR122_0855); pyruvate ferredoxin oxidoreductase gamma subunit: porG (HSR122_0856); 2-oxoglutarate/2-oxoacid ferredoxin oxidoreductase subunit alpha: porA3; 2-oxoglutarate/2-oxoacid ferredoxin oxidoreductase subunit beta: porB3.

[Compounds on the reference map, across all species]
Pyruvate; Acetyl-CoA; 2-Oxoglutarate; Oxaloacetate; Succinate; Thiamin diphosphate; Phosphoenolpyruvate; Succinyl-CoA; Fumarate; (S)-Malate; Citrate; Isocitrate; cis-Aconitate; 2-(alpha-Hydroxyethyl)thiamine diphosphate; Oxalosuccinate; 3-Carboxy-1-hydroxypropyl-ThPP; Enzyme N6-(lipoyl)lysine; Enzyme N6-(dihydrolipoyl)lysine; [Dihydrolipoyllysine-residue succinyltransferase] S-succinyldihydrolipoyllysine; [Dihydrolipoyllysine-residue acetyltransferase] S-acetyldihydrolipoyllysine

Name of this pathway: Citrate cycle (TCA cycle) - Halapricum desulfuricans
KEGG pathway hds00020
Class: Metabolism > Carbohydrate metabolism

The citrate cycle (TCA cycle, Krebs cycle) is an important aerobic pathway for the final steps of the oxidation of carbohydrates and fatty acids. The cycle starts with acetyl-CoA, the activated form of acetate, derived from glycolysis and pyruvate oxidation for carbohydrates and from beta oxidation of fatty acids. The two-carbon acetyl group in acetyl-CoA is transferred to the four-carbon compound of oxaloacetate to form the six-carbon compound of citrate. In a series of reactions two carbons in citrate are oxidized to CO2 and the reaction pathway supplies NADH for use in the oxidative phosphorylation and other metabolic processes. The pathway also supplies important precursor metabolites including 2-oxoglutarate. At the end of the cycle the remaining four-carbon part is transformed back to oxaloacetate. According to the genome sequence data, many organisms seem to lack genes for the full cycle, but contain genes for specific segments.

[Modules complete in this genome]
- Citrate cycle, first carbon oxidation, oxaloacetate => 2-oxoglutarate (M00010)
- Pyruvate oxidation, pyruvate => acetyl-CoA (M00307)

[Related pathways]
- Glycolysis / Gluconeogenesis; Fatty acid biosynthesis; Fatty acid degradation; Oxidative phosphorylation; Arginine biosynthesis; Alanine, aspartate and glutamate metabolism; Valine, leucine and isoleucine degradation; Tyrosine metabolism; D-Amino acid metabolism; Glyoxylate and dicarboxylate metabolism
